Path2Models BMID000000141736: N-Glycan biosynthesis
Organism: Sclerotinia sclerotiorum (strain ATCC 18683 / 1980 / Ss-1)
23 reactions and 34 genes.
The model assigns no subsystems; reactions are grouped by the KEGG pathway of their KEGG reaction, so a group may be only a fragment of its pathway. Arrows are two-way because the pipeline did not curate directions.

1. Dolichyl-diphosphate phosphohydrolase (MNXR35549_i), EC 3.6.1.43
   H2O + Dolichyl diphosphate ⇌ 2 H(+) + Dolichyl phosphate + phosphate  (intracellular)
   Genes: SS1G_09062

2. GDPmannose:dolichyl-phosphate O-beta-D-mannosyltransferase (MNXR59218_i), EC 2.4.1.83
   H(+) + GDP-alpha-D-mannose + Dolichyl phosphate ⇌ Dolichyl phosphate D-mannose + GDP(2-)  (intracellular)
   Genes: SS1G_04744 or SS1G_12662 or SS1G_06807

3. MNXR36298_i, EC 2.4.1.260
   Dolichyl phosphate + MNXM9273 ⇌ Dolichyl phosphate D-mannose + MNXM9265  (intracellular)
   Genes: SS1G_10012

4. R06259_c (MNXR36297_i), EC 2.4.1.259
   Dolichyl phosphate + MNXM9265 ⇌ Dolichyl phosphate D-mannose + MNXM9262  (intracellular)
   Genes: SS1G_01372

5. R06258_c (MNXR36296_i), EC 2.4.1.258
   Dolichyl phosphate + MNXM9262 ⇌ Dolichyl phosphate D-mannose + (alpha-D-Mannosyl)4-beta-D-mannosyl-diacetylchitobiosyldiphosphodolichol  (intracellular)
   Genes: SS1G_14030

6. R06261_c (MNXR36299_i), EC 2.4.1.261
   Dolichyl phosphate D-mannose + MNXM9273 ⇌ (alpha-D-Mannosyl)8-beta-D-mannosyl-diacetylchitobiosyldiphosphodolichol + Dolichyl phosphate  (intracellular)
   Genes: SS1G_01372

7. UDPglucose:dolichyl-phosphate beta-D-glucosyltransferase (MNXR59215_i), EC 2.4.1.117
   UDP + Dolichyl beta-D-glucosyl phosphate ⇌ UDP-D-glucose(2-) + Dolichyl phosphate  (intracellular)
   Genes: SS1G_13091

8. UDP-N-acetyl-D-glucosamine:dolichyl-phosphate N-acetyl-D-glucosamine phosphotransferase (MNXR35552_i), EC 2.7.8.15
   UDP-N-acetyl-alpha-D-glucosamine(2-) + Dolichyl phosphate ⇌ UMP(2-) + N-Acetyl-D-glucosaminyldiphosphodolichol  (intracellular)
   Genes: SS1G_07730

9. UDP-N-acetyl-D-glucosamine:N-acetyl-D-glucosaminyl diphosphodolichol N-acetyl-D-glucosaminyltransferase (MNXR59657_i), EC 2.4.1.141
   H(+) + UDP + N,N'-Diacetylchitobiosyldiphosphodolichol ⇌ UDP-N-acetyl-alpha-D-glucosamine(2-) + N-Acetyl-D-glucosaminyldiphosphodolichol  (intracellular)
   Genes: SS1G_03933 or SS1G_10797

10. MNXR59987_i, EC 2.4.1.144
   MNXM4136 + UDP-N-acetyl-alpha-D-glucosamine(2-) ⇌ MNXM13387 + UDP  (intracellular)
   Genes: SS1G_01418 or SS1G_02625

11. R06264_c (MNXR36302_i), EC 2.4.1.-, 2.4.1.256
   Dolichyl phosphate + MNXM9308 ⇌ Dolichyl beta-D-glucosyl phosphate + MNXM9258  (intracellular)
   Genes: SS1G_13971

12. R06263_c (MNXR36301_i), EC 2.4.1.265
   Dolichyl phosphate + MNXM9258 ⇌ Dolichyl beta-D-glucosyl phosphate + MNXM9336  (intracellular)
   Genes: SS1G_13661

13. Dolichyl-beta-D-glucosyl-phosphate dolichylphosphohydrolase (MNXR59216_i), EC 3.1.4.48
   H2O + Dolichyl beta-D-glucosyl phosphate ⇌ H(+) + D-glucopyranose + Dolichyl phosphate  (intracellular)
   Genes: SS1G_13091

14. MNXR16404_i, EC 3.2.1.84
   H2O + MNXM9298 ⇌ D-glucopyranose + MNXM9295  (intracellular)
   Genes: SS1G_01678

15. MNXR16405_i, EC 3.2.1.84
   H2O + MNXM9295 ⇌ D-glucopyranose + MNXM6479  (intracellular)
   Genes: SS1G_01678

16. R05982_c (MNXR16406_i), EC 3.2.1.113
   4 H2O + MNXM6479 ⇌ 4 D-mannopyranose + MNXM9328  (intracellular)
   Genes: SS1G_04468 or SS1G_04513 or SS1G_07919 or SS1G_09104 or SS1G_09338 or SS1G_09671 or SS1G_14236

17. MNXR16403_i, EC 3.2.1.106
   H2O + MNXM9288 ⇌ D-glucopyranose + MNXM9298  (intracellular)
   Genes: SS1G_08744

18. glycosyl transferase family 1 protein (MNXR60021_i), EC 2.4.1.131
   GDP-alpha-D-mannose + MNXM9326 ⇌ GDP(2-) + (alpha-D-Mannosyl)4-beta-D-mannosyl-diacetylchitobiosyldiphosphodolichol  (intracellular)
   Genes: SS1G_10939

19. GDPmannose:glycolipid 1,3-alpha-D-mannosyltransferase (MNXR59757_i), EC 2.4.1.132
   GDP(2-) + alpha-D-Mannosyl-beta-D-mannosyl-diacetylchitobiosyldiphosphodolichol ⇌ beta-D-Mannosyldiacetylchitobiosyldiphosphodolichol + GDP-alpha-D-mannose  (intracellular)
   Genes: SS1G_02473

20. GDPmannose:chitobiosyldiphosphodolichol beta-D-mannosyltransferase (MNXR59659_i), EC 2.4.1.142
   GDP(2-) + beta-D-Mannosyldiacetylchitobiosyldiphosphodolichol ⇌ N,N'-Diacetylchitobiosyldiphosphodolichol + GDP-alpha-D-mannose  (intracellular)
   Genes: SS1G_02996

21. GDP-mannose:glycolipid 1,2-alpha-D-mannosyltransferase (MNXR60020_i), EC 2.4.1.131
   GDP-alpha-D-mannose + MNXM9296 ⇌ GDP(2-) + MNXM9326  (intracellular)
   Genes: SS1G_10939

22. GDP-D-mannose:D-Man-alpha-(1->3)-D-Man-beta-(1->4)-D-GlcNAc-beta-(1->4)-D-GlcNAc-diphosphodolichol alpha-6-mannosyltransferase (MNXR60052_i), EC 2.4.1.257
   GDP(2-) + MNXM9296 ⇌ alpha-D-Mannosyl-beta-D-mannosyl-diacetylchitobiosyldiphosphodolichol + GDP-alpha-D-mannose  (intracellular)
   Genes: SS1G_02473

23. R05976_c (MNXR36248_i), EC 2.4.99.18
   Dolichyl diphosphate + MNXM9288 ⇌ Protein asparagine + MNXM9308  (intracellular)
   Genes: SS1G_01854 or SS1G_13465 or SS1G_01274 or SS1G_03308 or SS1G_04416 or SS1G_04719 or SS1G_10582